A KEGG organism pathway
Organism: Paenibacillus marchantiae (Prokaryotes > Bacteria > Bacilli > Paenibacillus)
Genes are placed on KEGG's reference pathway by orthology. The organism may not use every step.

Reactions
* L-4-Hydroxyphenylglycine + L-Arginine + L-Serine => Nocardicin G. 5 ATP + 3 L-4-Hydroxyphenylglycine + L-Arginine + L-Serine + H2O <=> 5 AMP + 5 Diphosphate + Nocardicin G + L-4-Hydroxyphenylglycyl-L-arginine (R10880). Catalysed by MbtH protein: PTQ21_04225.
* L-Aspartate => 4-Phospho-L-aspartate. ATP + L-Aspartate <=> ADP + 4-Phospho-L-aspartate (R00480, EC 2.7.2.4). Catalysed by aspartate kinase: dapG (PTQ21_16775), PTQ21_26115.
* Sulfate => Adenylyl sulfate. ATP + Sulfate <=> Diphosphate + Adenylyl sulfate (R00529, EC 2.7.7.4). Catalysed by sulfate adenylyltransferase: sat (PTQ21_01530).
* Pyruvate + L-Aspartate 4-semialdehyde => (2S,4S)-4-Hydroxy-2,3,4,5-tetrahydrodipicolinate. L-Aspartate 4-semialdehyde + Pyruvate <=> (2S,4S)-4-Hydroxy-2,3,4,5-tetrahydrodipicolinate + H2O (R10147, EC 4.3.3.7). Catalysed by 4-hydroxy-tetrahydrodipicolinate synthase: dapA (PTQ21_16780), dapA (PTQ21_23520).
* (2S,4S)-4-Hydroxy-2,3,4,5-tetrahydrodipicolinate => 2,3,4,5-Tetrahydrodipicolinate. 2,3,4,5-Tetrahydrodipicolinate + NAD+ + H2O <=> (2S,4S)-4-Hydroxy-2,3,4,5-tetrahydrodipicolinate + NADH + H+ (R04198, EC 1.17.1.8). Catalysed by 4-hydroxy-tetrahydrodipicolinate reductase: dapB (PTQ21_25370).
* (2S,4S)-4-Hydroxy-2,3,4,5-tetrahydrodipicolinate => 2,3,4,5-Tetrahydrodipicolinate. 2,3,4,5-Tetrahydrodipicolinate + NADP+ + H2O <=> (2S,4S)-4-Hydroxy-2,3,4,5-tetrahydrodipicolinate + NADPH + H+ (R04199, EC 1.17.1.8). Catalysed by 4-hydroxy-tetrahydrodipicolinate reductase: dapB.

Other genes on the map
* asd (PTQ21_18965): aspartate-semialdehyde dehydrogenase [K00133; EC 1.2.1.11]

Name of this pathway: Monobactam biosynthesis - Paenibacillus marchantiae
KEGG pathway pmah00261
Class: Metabolism > Biosynthesis of other secondary metabolites
